Pathway: Arginine and proline metabolism - Pseudomonas mosselii
KEGG pathway pmol00330
Organism: Pseudomonas mosselii (Prokaryotes > Bacteria > other Gammaproteobacteria > Pseudomonas)
Derived from the reference map by orthology, which does not show that the pathway is active here.
Only part of this genome's gene assignments is listed here.
Class: Metabolism > Amino acid metabolism

Arginine succinyltransferase pathway, arginine => glutamate (module M00879, complete in this genome)
1) L-Arginine => N2-Succinyl-L-arginine. Succinyl-CoA + L-Arginine <=> CoA + N2-Succinyl-L-arginine (R00832, EC 2.3.1.109). Catalysed by arginine N-succinyltransferase: aruF (CLJ08_20145), astA (CLJ08_20150).
2) N2-Succinyl-L-arginine => N2-Succinyl-L-ornithine. N2-Succinyl-L-arginine + 2 H2O <=> N2-Succinyl-L-ornithine + CO2 + 2 Ammonia (R04189, EC 3.5.3.23). Catalysed by succinylarginine dihydrolase: astB (CLJ08_20160).
3) N2-Succinyl-L-ornithine => N-Succinyl-L-glutamate 5-semialdehyde. Reaction R04217.
4) N-Succinyl-L-glutamate 5-semialdehyde => N-Succinyl-L-glutamate. N-Succinyl-L-glutamate 5-semialdehyde + NAD+ + H2O <=> N-Succinyl-L-glutamate + NADH + H+ (R05049, EC 1.2.1.71). Catalysed by succinylglutamic semialdehyde dehydrogenase: astD (CLJ08_20155).
5) N-Succinyl-L-glutamate => L-Glutamate. N-Succinyl-L-glutamate + H2O <=> L-Glutamate + Succinate (R00411, EC 3.5.1.96). Catalysed by succinylglutamate desuccinylase: astE (CLJ08_20170).

Proline degradation, proline => glutamate (module M00970, complete in this genome)
1) L-Proline => (S)-1-Pyrroline-5-carboxylate. L-Proline + Quinone <=> (S)-1-Pyrroline-5-carboxylate + Hydroquinone (R01253, EC 1.5.5.2). Catalysed by RHH-type transcriptional regulator, proline utilization regulon repressor / proline dehydrogenase / delta 1-pyrroline-5-carboxylate dehydrogenase: putA (CLJ08_10280).
2) (S)-1-Pyrroline-5-carboxylate <=> L-Glutamate 5-semialdehyde. L-Glutamate 5-semialdehyde <=> (S)-1-Pyrroline-5-carboxylate + H2O (R03314). Non-enzymatic.
3) L-Glutamate 5-semialdehyde => L-Glutamate. L-Glutamate 5-semialdehyde + NADP+ + H2O <=> L-Glutamate + NADPH + H+ (R13148, EC 1.2.1.88). Catalysed by RHH-type transcriptional regulator, proline utilization regulon repressor / proline dehydrogenase / delta 1-pyrroline-5-carboxylate dehydrogenase: putA.

Polyamine biosynthesis, arginine => agmatine => putrescine => spermidine (module M00133, partly present)
1) L-Arginine => Agmatine. L-Arginine <=> Agmatine + CO2 (R00566, EC 4.1.1.19). Catalysed by arginine decarboxylase: CLJ08_04015; arginine decarboxylase: CLJ08_09085.
2) Agmatine => Putrescine. Agmatine + H2O <=> Putrescine + Urea (R01157, EC 3.5.3.11). Catalysed by agmatinase: speB (CLJ08_22655).
3) New starting compound: S-Adenosyl-L-methionine => S-Adenosylmethioninamine. Reaction R00178.
4) S-Adenosylmethioninamine + Putrescine => Spermidine. Reaction R01920.

Further reactions
N-Acetylputrescine => N4-Acetylaminobutanal. N-Acetylputrescine + H2O + Oxygen <=> N4-Acetylaminobutanal + Ammonia + Hydrogen peroxide (R04025, EC 1.4.3.4). Catalysed by monoamine oxidase: CLJ08_25545.
gamma-L-Glutamylputrescine => gamma-Glutamyl-gamma-aminobutyraldehyde. gamma-L-Glutamylputrescine + H2O + Oxygen <=> gamma-Glutamyl-gamma-aminobutyraldehyde + Ammonia + Hydrogen peroxide (R07415, EC 1.4.3.-). Catalysed by gamma-glutamylputrescine oxidase: CLJ08_13575, CLJ08_22805.
L-Glutamate => L-Glutamyl 5-phosphate. ATP + L-Glutamate <=> ADP + L-Glutamyl 5-phosphate (R00239, EC 2.7.2.11). Catalysed by glutamate 5-kinase: CLJ08_08985.
4-Guanidinobutanamide => 4-Guanidinobutanoate. 4-Guanidinobutanamide + H2O <=> 4-Guanidinobutanoate + Ammonia (R03180, EC 3.5.1.4). Catalysed by amidase: CLJ08_23570.
4-Guanidinobutanoate <=> 4-Aminobutanoate. 4-Guanidinobutanoate + H2O <=> 4-Aminobutanoate + Urea (R01990, EC 3.5.3.7). Catalysed by guanidinobutyrase: speB (CLJ08_19870).
Agmatine => N-Carbamoylputrescine. Agmatine + H2O <=> N-Carbamoylputrescine + Ammonia (R01416, EC 3.5.3.12). Catalysed by agmatine deiminase: aguA (CLJ08_14135), CLJ08_17075.
N-Carbamoylputrescine => Putrescine. N-Carbamoylputrescine + H2O <=> Putrescine + CO2 + Ammonia (R01152, EC 3.5.1.53). Catalysed by N-carbamoylputrescine amidase: aguB (CLJ08_17085).
Carboxyspermidine => Spermidine. Carboxyspermidine <=> Spermidine + CO2 (R09081, EC 4.1.1.96). Catalysed by carboxynorspermidine decarboxylase: nspC (CLJ08_02035).
Creatinine => N-Methylhydantoin. Creatinine + H2O <=> N-Methylhydantoin + Ammonia (R02922, EC 3.5.4.21). Catalysed by cytosine/creatinine deaminase: CLJ08_04185.
L-Glutamate 5-semialdehyde => L-Glutamate. L-Glutamate 5-semialdehyde + NAD+ + H2O <=> L-Glutamate + NADH + H+ (R00245, EC 1.2.1.88). Catalysed by RHH-type transcriptional regulator, proline utilization regulon repressor / proline dehydrogenase / delta 1-pyrroline-5-carboxylate dehydrogenase: putA.
(S)-1-Pyrroline-5-carboxylate => L-Glutamate. (S)-1-Pyrroline-5-carboxylate + NAD+ + 2 H2O <=> L-Glutamate + NADH + H+ (R00707, EC 1.2.1.88). Catalysed by RHH-type transcriptional regulator, proline utilization regulon repressor / proline dehydrogenase / delta 1-pyrroline-5-carboxylate dehydrogenase: putA.
L-4-Hydroxyglutamate semialdehyde => L-erythro-4-Hydroxyglutamate. L-erythro-4-Hydroxyglutamate + NADH + H+ <=> L-4-Hydroxyglutamate semialdehyde + NAD+ + H2O (R05051, EC 1.2.1.88). Catalysed by RHH-type transcriptional regulator, proline utilization regulon repressor / proline dehydrogenase / delta 1-pyrroline-5-carboxylate dehydrogenase: putA.
L-1-Pyrroline-3-hydroxy-5-carboxylate => L-erythro-4-Hydroxyglutamate. L-1-Pyrroline-3-hydroxy-5-carboxylate + NAD+ + 2 H2O <=> L-erythro-4-Hydroxyglutamate + NADH + H+ (R04444, EC 1.2.1.88). Catalysed by RHH-type transcriptional regulator, proline utilization regulon repressor / proline dehydrogenase / delta 1-pyrroline-5-carboxylate dehydrogenase: putA.
L-1-Pyrroline-3-hydroxy-5-carboxylate => L-erythro-4-Hydroxyglutamate. L-1-Pyrroline-3-hydroxy-5-carboxylate + NADP+ + 2 H2O <=> L-erythro-4-Hydroxyglutamate + NADPH + H+ (R04445, EC 1.2.1.88). Catalysed by RHH-type transcriptional regulator, proline utilization regulon repressor / proline dehydrogenase / delta 1-pyrroline-5-carboxylate dehydrogenase: putA.
Peptide => L-Proline. Peptide + H2O <=> L-Proline + Peptide (R00135, EC 3.4.11.5). Catalysed by proline iminopeptidase: pip (CLJ08_10710), CLJ08_25850.
Carboxynorspermidine => Norspermidine. Carboxynorspermidine <=> Norspermidine + CO2 (R09082, EC 4.1.1.96). Catalysed by carboxynorspermidine decarboxylase: nspC.

Modules complete in this genome
Proline biosynthesis, glutamate => proline (M00015)
Arginine succinyltransferase pathway, arginine => glutamate (M00879)
Proline degradation, proline => glutamate (M00970)
